One subsystem of EMBL GEMs Leifsonia rubra CMS 76R, a genome-scale metabolic model of Leifsonia rubra CMS 76R: 3 reactions and 3 genes.
The model file names no subsystems; reactions are grouped by the subsystem or pathway that their identifiers have in BiGG, VMH, KEGG or MetaCyc, so a group may be only a fragment of its pathway.

1. Adenylate kinase (Inorganic triphosphate), EC 2.7.4.3
   AMP + Inorganic triphosphate <=> ADP + Diphosphate  (cytosol)
   Genes: WP_021809355.1

2. CTP synthase  NH3, EC 6.3.4.2
   ATP + Ammonium + UTP => ADP + CTP + 2 H+ + Phosphate  (cytosol)
   Genes: WP_035898359.1

3. 5-Methylcytosine aminohydrolase, EC 3.5.4.1
   H+ + H2O + 5-Methylcytosine <=> Ammonium + Thymine  (cytosol)
   Genes: WP_051377090.1

Subsystem: Nucleotide Metabolism